L-lysine degradation via saccharopine pathway in Paracoccus seriniphilus

Class: Amino-acid degradation. Proteins placed by automatic annotation (unreviewed entries).

Sub-pathway: glutaryl-CoA from L-lysine
Step 6 of 6: dihydrolipoyllysine-residue succinyltransferase (EC 2.3.1.61). Genes: SAMN05444959_103153 (A0A239PQV2)
  N(6)-[(R)-dihydrolipoyl]-L-lysyl-[protein] + succinyl-CoA = N(6)-[(R)-S(8)-succinyldihydrolipoyl]-L-lysyl-[protein] + CoA [RHEA:15213]
